One subsystem of EMBL GEMs Streptomyces avermitilis MA 4680 NBRC 14893, a genome-scale metabolic model of Streptomyces avermitilis MA 4680 NBRC 14893: 51 reactions and 42 genes.
The model file names no subsystems; reactions are grouped by the subsystem or pathway that their identifiers have in BiGG, VMH, KEGG or MetaCyc, so a group may be only a fragment of its pathway.

1. Acyl-CoA dehydrogenase (butanoyl-CoA), EC 1.3.99.3
   Butanoyl-CoA + Flavin adenine dinucleotide oxidized ⇌ Crotonoyl-CoA + Flavin adenine dinucleotide reduced  (cytosol)
   Genes: WP_010982705.1 or WP_010983354.1 or WP_010983745.1 or WP_010985637.1 or WP_010985774.1 or WP_010985815.1 or WP_010986431.1 or WP_010988001.1

2. 3-hydroxyacyl-CoA dehydratase (3-hydroxybutanoyl-CoA), EC 4.2.1.55
   (S)-3-Hydroxybutanoyl-CoA ⇌ Crotonoyl-CoA + H2O  (cytosol)
   Genes: WP_010983104.1 or WP_010983674.1 or WP_010984218.1 or WP_010984757.1 or WP_010985240.1 or WP_010985260.1 or WP_037646088.1

3. Acyl-CoA dehydrogenase (hexanoyl-CoA), EC 1.3.99.3
   Flavin adenine dinucleotide oxidized + Hexanoyl-CoA (n-C6:0CoA) ⇌ Flavin adenine dinucleotide reduced + Trans-Hex-2-enoyl-CoA  (cytosol)
   Genes: WP_010982705.1 or WP_010983354.1 or WP_010983745.1 or WP_010985637.1 or WP_010985774.1 or WP_010985815.1 or WP_010986431.1 or WP_010988001.1

4. 3-hydroxyacyl-CoA dehydratase (3-hydroxyhexanoyl-CoA), EC 4.2.1.74
   (S)-3-Hydroxyhexanoyl-CoA ⇌ H2O + Trans-Hex-2-enoyl-CoA  (cytosol)
   Genes: WP_010983104.1 or WP_010983674.1 or WP_010984218.1 or WP_010984757.1 or WP_010985240.1 or WP_010985260.1 or WP_010987828.1 or WP_037646088.1

5. Acyl-CoA dehydrogenase (octanoyl-CoA), EC 1.3.99.3
   Flavin adenine dinucleotide oxidized + Octanoyl-CoA (n-C8:0CoA) ⇌ Flavin adenine dinucleotide reduced + Trans-Oct-2-enoyl-CoA  (cytosol)
   Genes: WP_010982705.1 or WP_010983745.1 or WP_010985637.1 or WP_010985774.1 or WP_010985815.1 or WP_010986431.1 or WP_010988001.1

6. 3-hydroxyacyl-CoA dehydratase (3-hydroxyoctanoyl-CoA), EC 4.2.1.74
   (S)-3-Hydroxyoctanoyl-CoA ⇌ H2O + Trans-Oct-2-enoyl-CoA  (cytosol)
   Genes: WP_010983104.1 or WP_010983674.1 or WP_010984218.1 or WP_010984757.1 or WP_010985240.1 or WP_010985260.1 or WP_010987828.1 or WP_037646088.1

7. Acyl-CoA dehydrogenase (dodecanoyl-CoA), EC 1.3.99.3
   Dodecanoyl-CoA (n-C12:0CoA) + Flavin adenine dinucleotide oxidized → Trans-Dodec-2-enoyl-CoA + Flavin adenine dinucleotide reduced  (cytosol)
   Genes: WP_010982705.1 or WP_010983745.1 or WP_010985637.1 or WP_010985774.1 or WP_010985815.1 or WP_010986431.1 or WP_010988001.1

8. 3-hydroxyacyl-CoA dehydratase (3-hydroxydodecanoyl-CoA), EC 4.2.1.74
   (S)-3-Hydroxydodecanoyl-CoA ⇌ Trans-Dodec-2-enoyl-CoA + H2O  (cytosol)
   Genes: WP_010983104.1 or WP_010983674.1 or WP_010984218.1 or WP_010985240.1 or WP_010985260.1 or WP_037646088.1

9. Acyl-CoA dehydrogenase (tetradecanoyl-CoA), EC 1.3.99.3
   Flavin adenine dinucleotide oxidized + Tetradecanoyl-CoA (n-C14:0CoA) ⇌ Flavin adenine dinucleotide reduced + Trans-Tetradec-2-enoyl-CoA  (cytosol)
   Genes: WP_010982705.1 or WP_010983745.1 or WP_010985637.1 or WP_010985774.1 or WP_010985815.1 or WP_010986431.1 or WP_010988001.1

10. 3-cis-2-trans-enoyl-CoA isomerase, EC 5.3.3.8
   Tetradecenoyl-CoA (n-C14:1CoA) ⇌ Trans-Tetradec-2-enoyl-CoA  (cytosol)
   Genes: WP_010983104.1 or WP_010984218.1 or WP_010985240.1 or WP_010985260.1 or WP_037646088.1

11. 3-hydroxyacyl-CoA dehydratase (3-hydroxytetradecanoyl-CoA), EC 4.2.1.74
   (S)-3-Hydroxytetradecanoyl-CoA ⇌ H2O + Trans-Tetradec-2-enoyl-CoA  (cytosol)
   Genes: WP_010983104.1 or WP_010983674.1 or WP_010984218.1 or WP_010984757.1 or WP_010985240.1 or WP_010985260.1 or WP_010987828.1 or WP_037646088.1

12. Acyl-CoA dehydrogenase (octadecanoyl-CoA)
   Flavin adenine dinucleotide oxidized + Stearoyl-CoA (n-C18:0CoA) ⇌ Flavin adenine dinucleotide reduced + Trans-Octadec-2-enoyl-CoA  (cytosol)
   Genes: WP_010982705.1 or WP_010983745.1 or WP_010985637.1 or WP_010985774.1 or WP_010985815.1 or WP_010986431.1 or WP_010988001.1

13. 3-cis-2-trans-enoyl-CoA isomerase, EC 5.3.3.8
   Octadecenoyl-CoA (n-C18:1CoA) ⇌ Trans-Octadec-2-enoyl-CoA  (cytosol)
   Genes: WP_010983104.1 or WP_010984218.1 or WP_010985240.1 or WP_010985260.1 or WP_037646088.1

14. 3-hydroxyacyl-CoA dehydratase (3-hydroxyoctadecanoyl-CoA), EC 4.2.1.134
   (S)-3-Hydroxyoctadecanoyl-CoA ⇌ H2O + Trans-Octadec-2-enoyl-CoA  (cytosol)
   Genes: WP_010983104.1 or WP_010983674.1 or WP_010984218.1 or WP_010985240.1 or WP_010985260.1 or WP_037646088.1

15. 3-cis-2-trans-enoyl-CoA isomerase, EC 5.3.3.8
   Hexadecenoyl-CoA (n-C16:1CoA) ⇌ Trans-Hexadec-2-enoyl-CoA  (cytosol)
   Genes: WP_010983104.1 or WP_010984218.1 or WP_010985240.1 or WP_010985260.1 or WP_037646088.1

16. Acyl-CoA dehydrogenase (hexadecanoyl-CoA), EC 1.3.99.3
   Flavin adenine dinucleotide oxidized + Palmitoyl-CoA (n-C16:0CoA) ⇌ Flavin adenine dinucleotide reduced + Trans-Hexadec-2-enoyl-CoA  (cytosol)
   Genes: WP_010982705.1 or WP_010983745.1 or WP_010985637.1 or WP_010985774.1 or WP_010985815.1 or WP_010986431.1 or WP_010988001.1

17. 3-hydroxyacyl-CoA dehydratase (3-hydroxyhexadecanoyl-CoA), EC 4.2.1.74
   (S)-3-Hydroxyhexadecanoyl-CoA ⇌ H2O + Trans-Hexadec-2-enoyl-CoA  (cytosol)
   Genes: WP_010983104.1 or WP_010983674.1 or WP_010984218.1 or WP_010984757.1 or WP_010985240.1 or WP_010985260.1 or WP_010987828.1 or WP_037646088.1

18. Acetyl-CoA C-acetyltransferase, EC 2.3.1.9
   2 Acetyl-CoA ⇌ Acetoacetyl-CoA + Coenzyme A  (cytosol)
   Genes: WP_010982822.1 or WP_010983043.1 or WP_010983120.1 or WP_010983673.1 or WP_010984288.1 or WP_010987244.1 or WP_010987600.1 or WP_010988421.1 or WP_037645580.1

19. 3-hydroxyacyl-CoA dehydrogenase (acetoacetyl-CoA), EC 1.1.1.35
   Acetoacetyl-CoA + H+ + Nicotinamide adenine dinucleotide - reduced ⇌ (S)-3-Hydroxybutanoyl-CoA + Nicotinamide adenine dinucleotide  (cytosol)
   Genes: WP_010983348.1 or WP_010983674.1 or WP_010984302.1

20. 3-hydroxyacyl-CoA dehydrogenase (acetoacetyl-CoA), EC 1.1.1.35
   (S)-3-Hydroxybutanoyl-CoA + Nicotinamide adenine dinucleotide → Acetoacetyl-CoA + H+ + Nicotinamide adenine dinucleotide - reduced  (cytosol)
   Genes: WP_010983674.1

21. 3-ketoacyl-CoA thiolase, EC 2.3.1.9
   Acetoacetyl-CoA + Coenzyme A → 2 Acetyl-CoA  (cytosol)
   Genes: WP_010987244.1 or WP_010987600.1

22. Acetyl-CoA C-acyltransferase (butanoyl-CoA) (r), EC 2.3.1.9
   Acetyl-CoA + Butanoyl-CoA ⇌ 3-Oxohexanoyl-CoA + Coenzyme A  (cytosol)
   Genes: WP_010983120.1 or WP_010983673.1 or WP_010987244.1 or WP_010987600.1 or WP_037644890.1

23. 3-hydroxyacyl-CoA dehydrogenase (3-oxohexanoyl-CoA), EC 1.1.1.35
   3-Oxohexanoyl-CoA + H+ + Nicotinamide adenine dinucleotide - reduced ⇌ (S)-3-Hydroxyhexanoyl-CoA + Nicotinamide adenine dinucleotide  (cytosol)
   Genes: WP_010983348.1 or WP_010983674.1 or WP_010984302.1

24. 3-hydroxyacyl-CoA dehydrogenase (3-oxohexanoyl-CoA), EC 1.1.1.35
   (S)-3-Hydroxyhexanoyl-CoA + Nicotinamide adenine dinucleotide → 3-Oxohexanoyl-CoA + H+ + Nicotinamide adenine dinucleotide - reduced  (cytosol)
   Genes: WP_010983674.1

25. Acetyl-CoA C-acyltransferase (hexanoyl-CoA) (r), EC 2.3.1.9
   Acetyl-CoA + Hexanoyl-CoA (n-C6:0CoA) ⇌ 3-Oxooctanoyl-CoA + Coenzyme A  (cytosol)
   Genes: WP_010983120.1 or WP_010983673.1 or WP_010987244.1 or WP_010987600.1 or WP_037644890.1

26. 3-hydroxyacyl-CoA dehydrogenase (3-oxooctanoyl-CoA), EC 1.1.1.35
   3-Oxooctanoyl-CoA + H+ + Nicotinamide adenine dinucleotide - reduced ⇌ (S)-3-Hydroxyoctanoyl-CoA + Nicotinamide adenine dinucleotide  (cytosol)
   Genes: WP_010983348.1 or WP_010983674.1 or WP_010984302.1

27. 3-hydroxyacyl-CoA dehydrogenase (3-oxooctanoyl-CoA), EC 1.1.1.35
   (S)-3-Hydroxyoctanoyl-CoA + Nicotinamide adenine dinucleotide → 3-Oxooctanoyl-CoA + H+ + Nicotinamide adenine dinucleotide - reduced  (cytosol)
   Genes: WP_010983674.1

28. Acetyl-CoA C-acyltransferase (octanoyl-CoA) (r), EC 2.3.1.9
   Acetyl-CoA + Octanoyl-CoA (n-C8:0CoA) ⇌ 3-Oxodecanoyl-CoA + Coenzyme A  (cytosol)
   Genes: WP_010983120.1 or WP_010983673.1 or WP_010987244.1 or WP_010987600.1 or WP_037644890.1

29. 3-hydroxyacyl-CoA dehydrogenase (3-oxodecanoyl-CoA), EC 1.1.1.35
   3-Oxodecanoyl-CoA + H+ + Nicotinamide adenine dinucleotide - reduced ⇌ (S)-3-Hydroxydecanoyl-CoA + Nicotinamide adenine dinucleotide  (cytosol)
   Genes: WP_010983348.1 or WP_010983674.1 or WP_010984302.1

30. 3-hydroxyacyl-CoA dehydratase (3-hydroxydecanoyl-CoA), EC 4.2.1.74
   (S)-3-Hydroxydecanoyl-CoA ⇌ Trans-Dec-2-enoyl-CoA + H2O  (cytosol)
   Genes: WP_010983104.1 or WP_010983674.1 or WP_010984218.1 or WP_010984757.1 or WP_010985240.1 or WP_010985260.1 or WP_010987828.1 or WP_037646088.1

31. Acyl-CoA dehydrogenase (decanoyl-CoA), EC 1.3.99.3
   Decanoyl-CoA (n-C10:0CoA) + Flavin adenine dinucleotide oxidized ⇌ Trans-Dec-2-enoyl-CoA + Flavin adenine dinucleotide reduced  (cytosol)
   Genes: WP_010982705.1 or WP_010983745.1 or WP_010985637.1 or WP_010985774.1 or WP_010985815.1 or WP_010986431.1 or WP_010988001.1

32. 3-hydroxyacyl-CoA dehydrogenase (3-oxodecanoyl-CoA), EC 1.1.1.35
   (S)-3-Hydroxydecanoyl-CoA + Nicotinamide adenine dinucleotide → 3-Oxodecanoyl-CoA + H+ + Nicotinamide adenine dinucleotide - reduced  (cytosol)
   Genes: WP_010983674.1

33. Acetyl-CoA C-acyltransferase (dodecanoyl-CoA) (r), EC 2.3.1.9
   Acetyl-CoA + Dodecanoyl-CoA (n-C12:0CoA) ⇌ 3-Oxotetradecanoyl-CoA + Coenzyme A  (cytosol)
   Genes: WP_010983120.1 or WP_010983673.1 or WP_010987244.1 or WP_010987600.1

34. 3-hydroxyacyl-CoA dehydrogenase (3-oxotetradecanoyl-CoA), EC 1.1.1.35
   3-Oxotetradecanoyl-CoA + H+ + Nicotinamide adenine dinucleotide - reduced ⇌ (S)-3-Hydroxytetradecanoyl-CoA + Nicotinamide adenine dinucleotide  (cytosol)
   Genes: WP_010983348.1 or WP_010983674.1 or WP_010984302.1

35. 3-hydroxyacyl-CoA dehydrogenase (3-oxotetradecanoyl-CoA), EC 1.1.1.35
   (S)-3-Hydroxytetradecanoyl-CoA + Nicotinamide adenine dinucleotide → 3-Oxotetradecanoyl-CoA + H+ + Nicotinamide adenine dinucleotide - reduced  (cytosol)
   Genes: WP_010983674.1

36. Acetyl-CoA C-acyltransferase (tetradecanoyl-CoA) (r), EC 2.3.1.9
   Acetyl-CoA + Tetradecanoyl-CoA (n-C14:0CoA) ⇌ 3-Oxohexadecanoyl-CoA + Coenzyme A  (cytosol)
   Genes: WP_010983120.1 or WP_010983673.1 or WP_010987244.1 or WP_010987600.1 or WP_037644890.1

37. 3-hydroxyacyl-CoA dehydrogenase (3-oxohexadecanoyl-CoA), EC 1.1.1.35
   3-Oxohexadecanoyl-CoA + H+ + Nicotinamide adenine dinucleotide - reduced ⇌ (S)-3-Hydroxyhexadecanoyl-CoA + Nicotinamide adenine dinucleotide  (cytosol)
   Genes: WP_010983348.1 or WP_010983674.1 or WP_010984302.1

38. 3-hydroxyacyl-CoA dehydrogenase (3-oxohexadecanoyl-CoA), EC 1.1.1.35
   (S)-3-Hydroxyhexadecanoyl-CoA + Nicotinamide adenine dinucleotide → 3-Oxohexadecanoyl-CoA + H+ + Nicotinamide adenine dinucleotide - reduced  (cytosol)
   Genes: WP_010983674.1

39. Acetyl-CoA acyltransferase (hexadecanoyl-CoA), (r)
   3-Oxooctadecanoyl-CoA + Coenzyme A ⇌ Acetyl-CoA + Palmitoyl-CoA (n-C16:0CoA)  (cytosol)
   Genes: WP_010983120.1 or WP_010983673.1 or WP_010987244.1 or WP_010987600.1

40. Acetyl-CoA carboxylase, EC 6.4.1.2
   Acetyl-CoA + ATP + Bicarbonate → ADP + H+ + Malonyl-CoA + Phosphate  (cytosol)
   Genes: WP_010984761.1 and WP_010987124.1

41. Malonyl-CoA-ACP transacylase, EC 2.3.1.86
   Acyl carrier protein + Malonyl-CoA ⇌ Coenzyme A + Malonyl-[acyl-carrier protein]  (cytosol)
   Genes: WP_010987190.1

42. Beta-ketoacyl-ACP synthase, EC 2.3.1.86
   Acetyl-ACP + H+ + Malonyl-[acyl-carrier protein] → Acyl carrier protein + Acetoacetyl-ACP + CO2  (cytosol)
   Genes: WP_010982047.1 or WP_010982812.1 or WP_010983729.1 or WP_010984270.1 or WP_010984271.1 or WP_010987187.1 or WP_063774049.1 or (WP_010983729.1 and WP_010987187.1)

43. Acetyl-CoA ACP transacylase, EC 2.3.1.86
   Acyl carrier protein + Acetyl-CoA ⇌ Acetyl-ACP + Coenzyme A  (cytosol)
   Genes: WP_010982047.1 or WP_010983729.1 or WP_010984271.1 or WP_010987187.1 or WP_063774049.1 or (WP_010982047.1 and WP_010985087.1)

44. Beta-ketoacyl-ACP synthase (2), EC 2.3.1.180
   Acetyl-CoA + H+ + Malonyl-[acyl-carrier protein] → Acetoacetyl-ACP + CO2 + Coenzyme A  (cytosol)
   Genes: WP_010982047.1 or WP_010983729.1 or WP_010987187.1 or WP_063774049.1 or (WP_010983729.1 and WP_010987187.1)

45. 3-hydroxy-myristoyl-ACP synthesis
   Dodecanoyl-ACP (n-C12:0ACP) + 2 H+ + Malonyl-[acyl-carrier protein] + Nicotinamide adenine dinucleotide phosphate - reduced → (R)-3-Hydroxytetradecanoyl-[acyl-carrier protein] + Acyl carrier protein + CO2 + Nicotinamide adenine dinucleotide phosphate  (cytosol)
   Genes: (WP_010987187.1 and WP_010988403.1) or (WP_010983729.1 and WP_010985084.1 and WP_010987187.1) or (WP_010983729.1 and WP_010987187.1 and WP_010988127.1)

46. Malonyl-ACP decarboxylase, EC 4.1.1.87
   H+ + Malonyl-[acyl-carrier protein] → Acetyl-ACP + CO2  (cytosol)
   Genes: WP_010982047.1 or WP_010983729.1 or WP_010987187.1 or WP_063774049.1

47. Acetyl-CoA C-acyltransferase (decanoyl-CoA) (r), EC 2.3.1.9
   3-Oxododecanoyl-CoA + Coenzyme A → Acetyl-CoA + Decanoyl-CoA (n-C10:0CoA)  (cytosol)
   Genes: WP_010983120.1 or WP_010983673.1 or WP_010987244.1 or WP_010987600.1

48. 3-hydroxyacyl-CoA dehydrogenase (3-oxododecanoyl-CoA), EC 1.1.1.35
   3-Oxododecanoyl-CoA + H+ + Nicotinamide adenine dinucleotide - reduced ⇌ (S)-3-Hydroxydodecanoyl-CoA + Nicotinamide adenine dinucleotide  (cytosol)
   Genes: WP_010983348.1 or WP_010983674.1 or WP_010984302.1

49. 3-hydroxyacyl-CoA dehydrogenase (3-oxododecanoyl-CoA), EC 1.1.1.35
   (S)-3-Hydroxydodecanoyl-CoA + Nicotinamide adenine dinucleotide → 3-Oxododecanoyl-CoA + H+ + Nicotinamide adenine dinucleotide - reduced  (cytosol)
   Genes: WP_010983674.1

50. 3-hydroxyacyl-CoA dehydrogenase (3-oxooctadecanoyl-CoA), peroxisomal, EC 1.1.1.35
   3-Oxooctadecanoyl-CoA + H+ + Nicotinamide adenine dinucleotide - reduced ⇌ (S)-3-Hydroxyoctadecanoyl-CoA + Nicotinamide adenine dinucleotide  (cytosol)
   Genes: WP_010983348.1 or WP_010983674.1 or WP_010984302.1

51. 3-hydroxyacyl-CoA dehydrogenase (3-oxooctadecanoyl-CoA), EC 1.1.1.35
   (S)-3-Hydroxyoctadecanoyl-CoA + Nicotinamide adenine dinucleotide → 3-Oxooctadecanoyl-CoA + H+ + Nicotinamide adenine dinucleotide - reduced  (cytosol)
   Genes: WP_010983674.1

Subsystem: Membrane Lipid Metabolism